# Aminoacyl-tRNA biosynthesis - Burkholderia dolosa
KEGG pathway bdl00970
Organism: Burkholderia dolosa (Prokaryotes > Bacteria > Betaproteobacteria > Burkholderia)
The steps and any description are KEGG's general ones. This genome's genes are matched to them by orthology.
Class: Genetic Information Processing > Translation

## Reactions
* L-Tyrosine => L-Tyrosyl-tRNA(Tyr). ATP + L-Tyrosine + tRNA(Tyr) <=> AMP + Diphosphate + L-Tyrosyl-tRNA(Tyr) (R02918, EC 6.1.1.1). Catalysed by tyrosyl-tRNA synthetase: tyrS (AK34_2466).
* L-Alanine => L-Alanyl-tRNA. ATP + L-Alanine + tRNA(Ala) <=> AMP + Diphosphate + L-Alanyl-tRNA (R03038, EC 6.1.1.7). Catalysed by alanyl-tRNA synthetase: alaS (AK34_1763).
* L-Arginine => L-Arginyl-tRNA(Arg). ATP + L-Arginine + tRNA(Arg) <=> AMP + Diphosphate + L-Arginyl-tRNA(Arg) (R03646, EC 6.1.1.19). Catalysed by arginyl-tRNA synthetase: argS (AK34_188).
* L-Asparaginyl-tRNA(Asn) => L-Aspartyl-tRNA(Asn). L-Asparaginyl-tRNA(Asn) + L-Glutamate + Orthophosphate + ADP <=> L-Aspartyl-tRNA(Asn) + L-Glutamine + ATP + H2O (R04212, EC 6.3.5.6). Catalysed by aspartyl-tRNA(Asn)/glutamyl-tRNA(Gln) amidotransferase subunit A: AK34_2153, gatA (AK34_3140); aspartyl-tRNA(Asn)/glutamyl-tRNA(Gln) amidotransferase subunit B: gatB (AK34_3141); aspartyl-tRNA(Asn)/glutamyl-tRNA(Gln) amidotransferase subunit C: gatC (AK34_3139).
* L-Cysteine => L-Cysteinyl-tRNA(Cys). ATP + L-Cysteine + tRNA(Cys) <=> AMP + Diphosphate + L-Cysteinyl-tRNA(Cys) (R03650, EC 6.1.1.16). Catalysed by cysteinyl-tRNA synthetase: cysS (AK34_1026).
* L-Glutamine => Glutaminyl-tRNA. ATP + L-Glutamine + tRNA(Gln) <=> AMP + Diphosphate + Glutaminyl-tRNA (R03652, EC 6.1.1.18). Catalysed by glutaminyl-tRNA synthetase: glnS (AK34_1773).
* Glutaminyl-tRNA => L-Glutamyl-tRNA(Gln). Glutaminyl-tRNA + L-Glutamate + Orthophosphate + ADP <=> L-Glutamyl-tRNA(Gln) + L-Glutamine + ATP + H2O (R03905, EC 6.3.5.7). Catalysed by aspartyl-tRNA(Asn)/glutamyl-tRNA(Gln) amidotransferase subunit A: AK34_2153, gatA; aspartyl-tRNA(Asn)/glutamyl-tRNA(Gln) amidotransferase subunit B: gatB; aspartyl-tRNA(Asn)/glutamyl-tRNA(Gln) amidotransferase subunit C: gatC.
* Glycine => Glycyl-tRNA(Gly). ATP + Glycine + tRNA(Gly) <=> AMP + Diphosphate + Glycyl-tRNA(Gly) (R03654, EC 6.1.1.14). Catalysed by glycyl-tRNA synthetase alpha chain: glyQ (AK34_388); glycyl-tRNA synthetase beta chain: glyS (AK34_387).
* L-Histidine => L-Histidyl-tRNA(His). ATP + L-Histidine + tRNA(His) <=> AMP + Diphosphate + L-Histidyl-tRNA(His) (R03655, EC 6.1.1.21). Catalysed by histidyl-tRNA synthetase: hisS (AK34_1313).
* L-Isoleucine => L-Isoleucyl-tRNA(Ile). ATP + L-Isoleucine + tRNA(Ile) <=> AMP + Diphosphate + L-Isoleucyl-tRNA(Ile) (R03656, EC 6.1.1.5). Catalysed by isoleucyl-tRNA synthetase: ileS (AK34_568).
* L-Leucine => L-Leucyl-tRNA. ATP + L-Leucine + tRNA(Leu) <=> AMP + Diphosphate + L-Leucyl-tRNA (R03657, EC 6.1.1.4). Catalysed by leucyl-tRNA synthetase: leuS (AK34_2495).
* L-Lysine => L-Lysyl-tRNA. ATP + L-Lysine + tRNA(Lys) <=> AMP + Diphosphate + L-Lysyl-tRNA (R03658, EC 6.1.1.6). Catalysed by lysyl-tRNA synthetase, class II: lysS (AK34_989).
* L-Methionine => L-Methionyl-tRNA. ATP + L-Methionine + tRNA(Met) <=> AMP + Diphosphate + L-Methionyl-tRNA (R03659, EC 6.1.1.10). Catalysed by methionyl-tRNA synthetase: metG (AK34_644).
* L-Methionyl-tRNA + 10-Formyltetrahydrofolate <=> Tetrahydrofolate + N-Formylmethionyl-tRNA (R03940, EC 2.1.2.9). Catalysed by methionyl-tRNA formyltransferase: AK34_1263, fmt (AK34_3121), AK34_4436.
* L-Phenylalanine => L-Phenylalanyl-tRNA(Phe). ATP + L-Phenylalanine + tRNA(Phe) <=> AMP + Diphosphate + L-Phenylalanyl-tRNA(Phe) (R03660, EC 6.1.1.20). Catalysed by phenylalanyl-tRNA synthetase alpha chain: pheS (AK34_1690); phenylalanyl-tRNA synthetase beta chain: pheT (AK34_1689).
* L-Proline => L-Prolyl-tRNA(Pro). ATP + L-Proline + tRNA(Pro) <=> AMP + Diphosphate + L-Prolyl-tRNA(Pro) (R03661, EC 6.1.1.15). Catalysed by prolyl-tRNA synthetase: proS (AK34_2555).
* L-Serine => L-Seryl-tRNA(Ser). ATP + L-Serine + tRNA(Ser) <=> AMP + Diphosphate + L-Seryl-tRNA(Ser) (R03662, EC 6.1.1.11). Catalysed by seryl-tRNA synthetase: serS (AK34_2202).
* L-Threonine => L-Threonyl-tRNA(Thr). ATP + L-Threonine + tRNA(Thr) <=> AMP + Diphosphate + L-Threonyl-tRNA(Thr) (R03663, EC 6.1.1.3). Catalysed by threonyl-tRNA synthetase: thrS (AK34_1694).
* L-Tryptophan => L-Tryptophanyl-tRNA(Trp). ATP + L-Tryptophan + tRNA(Trp) <=> AMP + Diphosphate + L-Tryptophanyl-tRNA(Trp) (R03664, EC 6.1.1.2). Catalysed by tryptophanyl-tRNA synthetase: trpS (AK34_1010).
* L-Valine => L-Valyl-tRNA(Val). ATP + L-Valine + tRNA(Val) <=> AMP + Diphosphate + L-Valyl-tRNA(Val) (R03665, EC 6.1.1.9). Catalysed by valyl-tRNA synthetase: valS (AK34_1731).
* L-Aspartate => L-Aspartyl-tRNA(Asp). tRNA(Asp) + L-Aspartate + ATP <=> L-Aspartyl-tRNA(Asp) + Diphosphate + AMP (R05577, EC 6.1.1.12). Catalysed by aspartyl-tRNA synthetase: aspS (AK34_364).
* L-Glutamate => L-Glutamyl-tRNA(Glu). tRNA(Glu) + L-Glutamate + ATP <=> L-Glutamyl-tRNA(Glu) + Diphosphate + AMP (R05578, EC 6.1.1.17). Catalysed by glutamyl-tRNA synthetase: gltX (AK34_1044).
* L-Serine => L-Seryl-tRNA(Sec). ATP + L-Serine + tRNA(Sec) <=> AMP + Diphosphate + L-Seryl-tRNA(Sec) (R08218, EC 6.1.1.11). Catalysed by seryl-tRNA synthetase: serS.
* L-Seryl-tRNA(Sec) => L-Selenocysteinyl-tRNA(Sec). L-Seryl-tRNA(Sec) + Selenophosphoric acid <=> L-Selenocysteinyl-tRNA(Sec) + Orthophosphate (R08219, EC 2.9.1.1). Catalysed by L-seryl-tRNA(Ser) seleniumtransferase: selA (AK34_4441).

## Other genes on the map
* AK34_1045: tRNA-Ala [K14218]
* AK34_2600: tRNA-Ala [K14218]
* AK34_2821: tRNA-Ala [K14218]
* AK34_2861: tRNA-Ala [K14218]
* AK34_3340: tRNA-Ala [K14218]
* AK34_5322: tRNA-Ala [K14218]
* AK34_895: tRNA-Ala [K14218]
* AK34_1846: tRNA-Arg [K14219]
* AK34_2176: tRNA-Arg [K14219]
* AK34_2177: tRNA-Arg [K14219]
* AK34_2178: tRNA-Arg [K14219]
* AK34_2934: tRNA-Arg [K14219]
* AK34_745: tRNA-Arg [K14219]
* AK34_2075: tRNA-Asn [K14220]
* AK34_2076: tRNA-Asn [K14220]
* AK34_1047: tRNA-Asp [K14221]
* AK34_1049: tRNA-Asp [K14221]
* AK34_1051: tRNA-Asp [K14221]
* AK34_1202: tRNA-Asp [K14221]
* AK34_2023: tRNA-Cys [K14222]
* AK34_302: tRNA-Gln [K14223]
* AK34_1046: tRNA-Glu [K14224]
* AK34_1048: tRNA-Glu [K14224]
* AK34_1050: tRNA-Glu [K14224]
* AK34_2024: tRNA-Gly [K14225]
* AK34_2025: tRNA-Gly [K14225]
* AK34_2026: tRNA-Gly [K14225]
* AK34_2250: tRNA-Gly [K14225]
* AK34_2816: tRNA-Gly [K14225]
* AK34_1515: tRNA-OTHER [K14226]
* AK34_1597: tRNA-His [K14226]
* AK34_2601: tRNA-Ile [K14227]
* AK34_2822: tRNA-Ile [K14227]
* AK34_3339: tRNA-Ile [K14227]
* AK34_5323: tRNA-Ile [K14227]
* AK34_894: tRNA-Ile [K14227]
* AK34_1188: tRNA-Leu [K14228]
* AK34_1622: tRNA-Leu [K14228]
* AK34_1623: tRNA-Leu [K14228]
* AK34_1625: tRNA-Leu [K14228]
* AK34_3548: tRNA-Leu [K14228]
* AK34_601: tRNA-Leu [K14228]
* AK34_860: tRNA-Leu [K14228]
* AK34_2379: tRNA-Lys [K14229]
* AK34_3112: tRNA-Lys [K14229]
* AK34_1609: tRNA-Met [K14230]
* AK34_433: tRNA-Met [K14230]
* AK34_4532: tRNA-Met [K14230]
* AK34_4701: tRNA-Met [K14230]
* AK34_963: tRNA-Met [K14230]
* AK34_3128: tRNA-Phe [K14231]
* AK34_1685: tRNA-Pro [K14232]
* AK34_1857: tRNA-Pro [K14232]
* AK34_2563: tRNA-Pro [K14232]
* AK34_1031: tRNA-Ser [K14233]
* AK34_2186: tRNA-Ser [K14233]
* AK34_2201: tRNA-Ser [K14233]
* AK34_929: tRNA-Ser [K14233]
* AK34_2162: tRNA-Thr [K14234]
* AK34_2700: tRNA-Thr [K14234]
* AK34_2815: tRNA-Thr [K14234]
* AK34_2813: tRNA-Trp [K14235]
* AK34_2817: tRNA-Tyr [K14236]
* AK34_1201: tRNA-Val [K14237]
* AK34_1695: tRNA-Val [K14237]
* AK34_3060: tRNA-Val [K14237]
* AK34_949: tRNA-Val [K14237]
* AK34_4439: tRNA-Sec [K14238]
